A KEGG organism pathway
Organism: Klebsiella michiganensis E718 (Prokaryotes > Bacteria > Enterobacteria > Klebsiella)
Projected from a reference pathway through KEGG orthologs, so not all of it need apply to this organism.

Reactions
  L-Glutamate => L-Glutamyl 5-phosphate. ATP + L-Glutamate <=> ADP + L-Glutamyl 5-phosphate (R00239, EC 2.7.2.11). Catalysed by glutamate 5-kinase: A225_1136.
  L-Glutamyl 5-phosphate => L-Glutamate 5-semialdehyde. L-Glutamate 5-semialdehyde + Orthophosphate + NADP+ <=> L-Glutamyl 5-phosphate + NADPH + H+ (R03313, EC 1.2.1.41). Catalysed by glutamate-5-semialdehyde dehydrogenase: A225_1135.

Compounds on the reference map, across all species
CoA; L-Glutamate; Malonyl-CoA; L-Cysteine; L-Proline; Pantetheine; Pantetheine 4'-phosphate; L-Glutamate 5-semialdehyde; L-Glutamyl 5-phosphate; (S)-1-Pyrroline-5-carboxylate; Thienamycin; (5R)-Carbapen-2-em-3-carboxylate; Epithienamycin E; (2S,5S)-trans-Carboxymethylproline; (3S,5S)-Carbapenam-3-carboxylic acid; 8-Dehydroxythienamycin; Northienamycin; OA-6129 B1; OA-6129 B2; N-Acetylthienamycin; Epithienamycin F; OA-6129 A; OA-6129 C; MM 4550; Deacetylepithienamycin F; C20817; C20818; C20819; 2,3-Dihydrothienamycin; C20821; C20822; C20823

This pathway is Carbapenem biosynthesis - Klebsiella michiganensis E718.
KEGG pathway koe00332
Class: Metabolism > Biosynthesis of other secondary metabolites

Carbapenems are broad-spectrum beta-lactam antibiotics, which are often considered as the antibiotics of last resort. A naturally occurring carbapenem, thienamycin, was first discovered in Streptomyces cattleya. This diagram shows how a simple carbapenem, carbapenem-3-carboxylate, is synthesized from malonyl-CoA and pyrroline-5-carboxylate. For structurally complex carbapenems, such as thienamycin, olivanic acid, epi-thienamycin and carbapenems of the OA-6129 group, uncertainty remains about the mechanism and timing for the inversion of the C-5 carbapenam bridgehead, the desaturation of the C-2/C-3 bond and the attachment of the C-2 and C-6 side chains.

Related pathways
  Arginine and proline metabolism
